Pinene, camphor and geraniol degradation - Phototrophicus methaneseepsis
KEGG pathway pmet00907
Organism: Phototrophicus methaneseepsis (Prokaryotes > Bacteria > Chloroflexota > Phototrophicus)
Projected from a reference pathway through KEGG orthologs, so not all of it need apply to this organism.
Class: Metabolism > Metabolism of terpenoids and polyketides

Reactions
  3-(4-Methylpent-3-en-1-yl)pent-2-enedioyl-CoA => 3-Hydroxy-3-(4-methylpent-3-en-1-yl)glutaryl-CoA. 3-Hydroxy-3-(4-methylpent-3-en-1-yl)glutaryl-CoA <=> 3-(4-Methylpent-3-en-1-yl)pent-2-enedioyl-CoA + H2O (R03493, EC 4.2.1.57). Catalysed by isohexenylglutaconyl-CoA hydratase: G4Y79_18165.
  7-Methyl-3-oxo-6-octenoyl-CoA => 5-Methylhex-4-enoyl-CoA. 7-Methyl-3-oxo-6-octenoyl-CoA + CoA <=> 5-Methylhex-4-enoyl-CoA + Acetyl-CoA (R08091, EC 2.3.1.16). Catalysed by acetyl-CoA acyltransferase: G4Y79_20150.
  5-Methyl-3-oxo-4-hexenoyl-CoA => 3-Methylcrotonyl-CoA. 5-Methyl-3-oxo-4-hexenoyl-CoA + CoA <=> 3-Methylcrotonyl-CoA + Acetyl-CoA (R08095, EC 2.3.1.16). Catalysed by acetyl-CoA acyltransferase: G4Y79_20150.
